# Protein homeostasis > ubiquitin-proteasome system > N-degron pathways > Ac/N-degron pathway > Doa10 E3 ubiquitin ligase complex > E3 ubiquitin ligase component Doa10

Organism: Lactuca sativa
Source: MapMan bin assignment (PLAZA 5.0)

Genes assigned to this bin (2):
- Lsat_1_v5_gn_0_4161
- Lsat_1_v5_gn_5_115740

Identifier: 19.2.1.1.1.1
Parent bin: Protein homeostasis > ubiquitin-proteasome system > N-degron pathways > Ac/N-degron pathway > Doa10 E3 ubiquitin ligase complex
